# Biotin metabolism - Mycobacterium hainanense
KEGG pathway mhaf00780
Organism: Mycobacterium hainanense (Prokaryotes > Bacteria > Actinomycetota > Mycobacterium)
Projected from a reference pathway through KEGG orthologs, so not all of it need apply to this organism.
Only part of this genome's gene assignments is listed here.
Class: Metabolism > Metabolism of cofactors and vitamins

Biotin (vitamin H or vitamin B7) is the essential cofactor of biotin-dependent carboxylases, such as pyruvate carboxylase and acetyl-CoA carboxylase. Mammals cannot synthesize biotin, while in bacteria, fungi, and plants it is synthesized from pimelate thioester through different pathways. In E. coli and many organisms, pimelate thioester is derived from malonyl-ACP. The pathway starts with the methylation to malonyl-ACP methyl ester, followed by the fatty acid chain elongation cycle to form pimeloyl-ACP methyl ester, which is then demethylated to form pimeloyl-ACP. Pimeloyl-ACP is converted to biotin through the final four steps in the biotin bicyclic ring assembly, which are conserved among biotin-producing organisms. In B. subtilis, biotin is derived from pimeloyl-ACP formed by oxidative cleavage of long-chain acyl-ACPs. Some bacteria synthesize biotin from pimeloyl-CoA derived from pimelate. Biotin is covalently attached to biotin-dependent carboxylase by biotin protein ligase, also known as holocarboxylase synthase in mammals, to form an active holocarboxylase. After degradation of the biotinylated carboxylase into biocytin, it is further degraded by biotinidase to release free biotin, which is recycled in holocarboxylase synthesis. Biotin is catabolized by beta-oxidation of the valeric acid side chain or oxidation of sulfur in the heterocyclic ring.

## Reactions
- 7,8-Diaminononanoate => Dethiobiotin. ATP + 7,8-Diaminononanoate + CO2 <=> ADP + Orthophosphate + Dethiobiotin (R03182, EC 6.3.3.3). Catalysed by dethiobiotin synthetase: bioD (ACEL92_15465).
- Dethiobiotin => Biotin. Dethiobiotin + Sulfur donor + 2 S-Adenosyl-L-methionine + 2 e- + 2 H+ <=> Biotin + 2 L-Methionine + 2 5'-Deoxyadenosine (R01078, EC 2.8.1.6). Catalysed by biotin synthase: bioB (ACEL92_15435).
- 8-Amino-7-(carboxyamino)nonanoate => Dethiobiotin. 8-Amino-7-(carboxyamino)nonanoate + ATP <=> Dethiobiotin + ADP + Orthophosphate (R12934, EC 6.3.3.3). Catalysed by dethiobiotin synthetase: bioD.

## Modules complete in this genome
- Biotin biosynthesis, pimeloyl-ACP/CoA => biotin (M00123)
